MapMan bin: External stimuli response > pathogen > effector-triggered immunity (ETI) network > RIN4-RPM1 immune signalling
Species: Glycine max
Database: MapMan bin assignment (MapMan store resource 533)
Identifier: 26.9.2.2
Parent bin: External stimuli response > pathogen > effector-triggered immunity (ETI) network
Child terms with annotated genes: External stimuli response > pathogen > effector-triggered immunity (ETI) network > RIN4-RPM1 immune signalling > regulatory factor (RIN4) guarded by RPM1/RPS2 activities (6); External stimuli response > pathogen > effector-triggered immunity (ETI) network > RIN4-RPM1 immune signalling > protein kinase (RIPK) targeted to RIN4 (6); External stimuli response > pathogen > effector-triggered immunity (ETI) network > RIN4-RPM1 immune signalling > regulatory protein (GCN4) of RIN4 activity (2)

External stimuli response > pathogen > effector-triggered immunity (ETI) network > RIN4-RPM1 immune signalling > regulatory factor (RIN4) guarded by RPM1/RPS2 activities (6):
- RIN4B (RPM1-interacting protein 4-like)
- RIN4a (RIN4a protein)
- glyma.17g009600
- RIN4c (RIN4c protein)
- LOC100808554 (RPM1-interacting protein 4)
- RIN4d (RIN4d protein)

External stimuli response > pathogen > effector-triggered immunity (ETI) network > RIN4-RPM1 immune signalling > protein kinase (RIPK) targeted to RIN4 (6):
LOC100797003, LOC100799411, LOC100802636, LOC100305397, LOC100783759, LOC100305426

External stimuli response > pathogen > effector-triggered immunity (ETI) network > RIN4-RPM1 immune signalling > regulatory protein (GCN4) of RIN4 activity (2):
LOC100806226, LOC100806865
